EMBL GEMs Bartonella washoensis Sb944nv: Cell Envelope Biosynthesis
Organism: Bartonella washoensis Sb944nv
101 reactions and 28 genes.
The model file names no subsystems; reactions are grouped by the subsystem or pathway that their identifiers have in BiGG, VMH, KEGG or MetaCyc, so a group may be only a fragment of its pathway.

1. 3-oxoacyl-[acyl-carrier-protein] reductase (n-C4:0), EC 1.1.1.100
   Acetoacetyl-ACP + H+ + NADPH ⇌ (3R)-3-Hydroxyacyl-[acyl-carrier protein] + NADP+  (cytosol)
   Genes: WP_006923125.1 or WP_006923136.1

2. 3-hydroxyacyl-[acyl-carrier-protein] dehydratase (n-C4:0), EC 4.2.1.58
   (3R)-3-Hydroxyacyl-[acyl-carrier protein] → But-2-enoyl-[acyl-carrier protein] + H2O  (cytosol)
   Genes: WP_006923238.1 or WP_006923813.1

3. Enoyl-[acyl-carrier-protein] reductase (NADH) (n-C4:0), EC 2.3.1.-
   But-2-enoyl-[acyl-carrier protein] + H+ + NADH → Butyryl-ACP (n-C4:0ACP) + NAD+  (cytosol)
   Genes: WP_006923019.1 or WP_006923811.1

4. 3-oxoacyl-[acyl-carrier-protein] synthase (n-C6:0), EC 2.3.1.86
   Butyryl-ACP (n-C4:0ACP) + H+ + Malonyl-[acyl-carrier protein] → 3-Oxohexanoyl-[acyl-carrier protein] + Acyl carrier protein + CO2  (cytosol)
   Genes: WP_006923137.1 or WP_006923328.1 or WP_006923812.1

5. 3-oxoacyl-[acyl-carrier-protein] reductase (n-C6:0), EC 2.3.1.86
   3-Oxohexanoyl-[acyl-carrier protein] + H+ + NADPH ⇌ (R)-3-Hydroxyhexanoyl-[acyl-carrier protein] + NADP+  (cytosol)
   Genes: WP_006923125.1 or WP_006923136.1

6. 3-hydroxyacyl-[acyl-carrier-protein] dehydratase (n-C6:0), EC 4.2.1.59
   (R)-3-Hydroxyhexanoyl-[acyl-carrier protein] → H2O + Trans-Hex-2-enoyl-[acyl-carrier protein]  (cytosol)
   Genes: WP_006923238.1 or WP_006923813.1

7. Enoyl-[acyl-carrier-protein] reductase (NADH) (n-C6:0), EC 2.3.1.-
   H+ + NADH + Trans-Hex-2-enoyl-[acyl-carrier protein] → Hexanoyl-ACP (n-C6:0ACP) + NAD+  (cytosol)
   Genes: WP_006923019.1 or WP_006923811.1

8. 3-oxoacyl-[acyl-carrier-protein] synthase (n-C8:0), EC 2.3.1.86
   H+ + Hexanoyl-ACP (n-C6:0ACP) + Malonyl-[acyl-carrier protein] → 3-Oxooctanoyl-[acyl-carrier protein] + Acyl carrier protein + CO2  (cytosol)
   Genes: WP_006923137.1 or WP_006923328.1 or WP_006923812.1

9. 3-oxoacyl-[acyl-carrier-protein] reductase (n-C8:0), EC 2.3.1.86
   3-Oxooctanoyl-[acyl-carrier protein] + H+ + NADPH ⇌ (R)-3-Hydroxyoctanoyl-[acyl-carrier protein] + NADP+  (cytosol)
   Genes: WP_006923125.1 or WP_006923136.1

10. 3-hydroxyacyl-[acyl-carrier-protein] dehydratase (n-C8:0), EC 4.2.1.59
   (R)-3-Hydroxyoctanoyl-[acyl-carrier protein] → H2O + Trans-Oct-2-enoyl-[acyl-carrier protein]  (cytosol)
   Genes: WP_006923238.1 or WP_006923813.1

11. Enoyl-[acyl-carrier-protein] reductase (NADH) (n-C8:0), EC 2.3.1.-
   H+ + NADH + Trans-Oct-2-enoyl-[acyl-carrier protein] → NAD+ + Octanoyl-ACP (n-C8:0ACP)  (cytosol)
   Genes: WP_006923019.1 or WP_006923811.1

12. 3-oxoacyl-[acyl-carrier-protein] synthase (n-C10:0), EC 2.3.1.86
   H+ + Malonyl-[acyl-carrier protein] + Octanoyl-ACP (n-C8:0ACP) → 3-Oxodecanoyl-[acyl-carrier protein] + Acyl carrier protein + CO2  (cytosol)
   Genes: WP_006923137.1 or WP_006923328.1 or WP_006923812.1

13. 3-oxoacyl-[acyl-carrier-protein] reductase (n-C10:0), EC 2.3.1.86
   3-Oxodecanoyl-[acyl-carrier protein] + H+ + NADPH ⇌ (R)-3-Hydroxydecanoyl-[acyl-carrier protein] + NADP+  (cytosol)
   Genes: WP_006923125.1 or WP_006923136.1

14. 3-hydroxyacyl-[acyl-carrier-protein] dehydratase (n-C10:0), EC 4.2.1.59
   (R)-3-Hydroxydecanoyl-[acyl-carrier protein] → H2O + Trans-Dec-2-enoyl-[acyl-carrier protein]  (cytosol)
   Genes: WP_006923238.1 or WP_006923813.1

15. Enoyl-[acyl-carrier-protein] reductase (NADH) (n-C10:0), EC 2.3.1.-
   H+ + NADH + Trans-Dec-2-enoyl-[acyl-carrier protein] → Decanoyl-ACP (n-C10:0ACP) + NAD+  (cytosol)
   Genes: WP_006923019.1 or WP_006923811.1

16. 3-oxoacyl-[acyl-carrier-protein] synthase (n-C12:0), EC 2.3.1.86
   Decanoyl-ACP (n-C10:0ACP) + H+ + Malonyl-[acyl-carrier protein] → 3-Oxododecanoyl-[acyl-carrier protein] + Acyl carrier protein + CO2  (cytosol)
   Genes: WP_006923137.1 or WP_006923328.1 or WP_006923812.1

17. 3-oxoacyl-[acyl-carrier-protein] reductase (n-C12:0), EC 2.3.1.86
   3-Oxododecanoyl-[acyl-carrier protein] + H+ + NADPH ⇌ (R)-3-Hydroxydodecanoyl-[acyl-carrier protein] + NADP+  (cytosol)
   Genes: WP_006923125.1 or WP_006923136.1

18. 3-hydroxyacyl-[acyl-carrier-protein] dehydratase (n-C12:0), EC 4.2.1.59
   (R)-3-Hydroxydodecanoyl-[acyl-carrier protein] → H2O + Trans-Dodec-2-enoyl-[acyl-carrier protein]  (cytosol)
   Genes: WP_006923238.1 or WP_006923813.1

19. Enoyl-[acyl-carrier-protein] reductase (NADH) (n-C12:0), EC 2.3.1.-
   H+ + NADH + Trans-Dodec-2-enoyl-[acyl-carrier protein] → Dodecanoyl-ACP (n-C12:0ACP) + NAD+  (cytosol)
   Genes: WP_006923019.1 or WP_006923811.1

20. 3-oxoacyl-[acyl-carrier-protein] synthase (n-C14:0), EC 2.3.1.86
   Dodecanoyl-ACP (n-C12:0ACP) + H+ + Malonyl-[acyl-carrier protein] → 3-Oxotetradecanoyl-[acyl-carrier protein] + Acyl carrier protein + CO2  (cytosol)
   Genes: WP_006923137.1 or WP_006923328.1 or WP_006923812.1

21. 3-oxoacyl-[acyl-carrier-protein] reductase (n-C14:0), EC 2.3.1.86
   3-Oxotetradecanoyl-[acyl-carrier protein] + H+ + NADPH ⇌ (R)-3-Hydroxytetradecanoyl-[acyl-carrier protein] + NADP+  (cytosol)
   Genes: WP_006923125.1 or WP_006923136.1

22. 3-hydroxyacyl-[acyl-carrier-protein] dehydratase (n-C14:0), EC 4.2.1.59
   (R)-3-Hydroxytetradecanoyl-[acyl-carrier protein] → H2O + Trans-Tetradec-2-enoyl-[acyl-carrier protein]  (cytosol)
   Genes: WP_006923238.1 or WP_006923813.1

23. Enoyl-[acyl-carrier-protein] reductase (NADH) (n-C14:0), EC 2.3.1.-
   H+ + NADH + Trans-Tetradec-2-enoyl-[acyl-carrier protein] → Myristoyl-ACP (n-C14:0ACP) + NAD+  (cytosol)
   Genes: WP_006923019.1 or WP_006923811.1

24. 3-oxoacyl-[acyl-carrier-protein] synthase (n-C16:0), EC 2.3.1.86
   H+ + Malonyl-[acyl-carrier protein] + Myristoyl-ACP (n-C14:0ACP) → 3-Oxohexadecanoyl-[acyl-carrier protein] + Acyl carrier protein + CO2  (cytosol)
   Genes: WP_006923137.1 or WP_006923328.1 or WP_006923812.1

25. 3-oxoacyl-[acyl-carrier-protein] reductase (n-C16:0), EC 2.3.1.86
   3-Oxohexadecanoyl-[acyl-carrier protein] + H+ + NADPH ⇌ R-3-hydroxypalmitoyl-[acyl-carrier protein] + NADP+  (cytosol)
   Genes: WP_006923125.1 or WP_006923136.1

26. 3-hydroxyacyl-[acyl-carrier-protein] dehydratase (n-C16:0), EC 4.2.1.59
   R-3-hydroxypalmitoyl-[acyl-carrier protein] → H2O + Trans-Hexadec-2-enoyl-[acyl-carrier protein]  (cytosol)
   Genes: WP_006923238.1 or WP_006923813.1

27. Enoyl-[acyl-carrier-protein] reductase (NADH) (n-C16:0), EC 1.3.1.9
   H+ + NADH + Trans-Hexadec-2-enoyl-[acyl-carrier protein] → NAD+ + Palmitoyl-ACP (n-C16:0ACP)  (cytosol)
   Genes: WP_006923019.1 or WP_006923811.1

28. 3-oxoacyl-[acyl-carrier-protein] synthase (n-C18:0), EC 2.3.1.41
   H+ + Malonyl-[acyl-carrier protein] + Palmitoyl-ACP (n-C16:0ACP) → 3-Oxooctadecanoyl-[acyl-carrier protein] + Acyl carrier protein + CO2  (cytosol)
   Genes: WP_006923137.1 or WP_006923328.1 or WP_006923812.1

29. 3-oxoacyl-[acyl-carrier-protein] reductase (n-C18:0), EC 1.1.1.100
   3-Oxooctadecanoyl-[acyl-carrier protein] + H+ + NADPH ⇌ (R)-3-Hydroxyoctadecanoyl-[acyl-carrier protein] + NADP+  (cytosol)
   Genes: WP_006923125.1 or WP_006923136.1

30. 3-hydroxyacyl-[acyl-carrier-protein] dehydratase (n-C18:0), EC 4.2.1.61
   (R)-3-Hydroxyoctadecanoyl-[acyl-carrier protein] → H2O + Trans-octadec-2-enoyl-[acyl-carrier protein]  (cytosol)
   Genes: WP_006923238.1 or WP_006923813.1

31. Enoyl-[acyl-carrier-protein] reductase (NADH) (n-C18:0), EC 1.3.1.9
   H+ + NADH + Trans-octadec-2-enoyl-[acyl-carrier protein] → NAD+ + Octadecanoyl-ACP (n-C18:0ACP)  (cytosol)
   Genes: WP_006923019.1 or WP_006923811.1

32. Enoyl-[acyl-carrier-protein] reductase (NADPH) (n-C18:0), EC 1.3.1.10
   H+ + NADPH + Trans-octadec-2-enoyl-[acyl-carrier protein] → NADP+ + Octadecanoyl-ACP (n-C18:0ACP)  (cytosol)
   Genes: WP_006923019.1 or WP_006923811.1

33. Acyl-[acyl-carrier-protein] synthetase (n-C14:0), EC 6.2.1.20
   Acyl carrier protein + ATP + Tetradecanoate (n-C14:0) → AMP + Myristoyl-ACP (n-C14:0ACP) + Diphosphate  (cytosol)
   Genes: WP_006923665.1 or (WP_004860281.1 and WP_006923665.1)

34. Acyl-[acyl-carrier-protein] synthetase  (n-C14:1), EC 6.2.1.20
   Acyl carrier protein + ATP + Tetradecenoate (n-C14:1) → AMP + Diphosphate + Cis-tetradec-7-enoyl-[acyl-carrier protein] (n-C14:1)  (cytosol)
   Genes: WP_006923665.1 or (WP_004860281.1 and WP_006923665.1)

35. 3-oxoacyl-[acyl-carrier-protein] synthase (n-C16:1), EC 2.3.1.41
   H+ + Malonyl-[acyl-carrier protein] + Cis-tetradec-7-enoyl-[acyl-carrier protein] (n-C14:1) → 3-oxo-cis-palm-9-eoyl-[acyl-carrier protein] + Acyl carrier protein + CO2  (cytosol)
   Genes: WP_006923137.1 or WP_006923328.1 or WP_006923812.1

36. 3-oxoacyl-[acyl-carrier-protein] reductase (n-C16:1), EC 1.1.1.100
   3-oxo-cis-palm-9-eoyl-[acyl-carrier protein] + H+ + NADPH → (R)-3-hydroxy-cis-palm-9-eoyl-[acyl-carrier protein] + NADP+  (cytosol)
   Genes: WP_006923125.1 or WP_006923136.1

37. 3-hydroxyacyl-[acyl-carrier-protein] dehydratase (n-C16:1), EC 4.2.1.61
   (R)-3-hydroxy-cis-palm-9-eoyl-[acyl-carrier protein] → H2O + Trans-3-cis-9-palmitoleoyl-[acyl-carrier protein]  (cytosol)
   Genes: WP_006923238.1 or WP_006923813.1

38. Enoyl-[acyl-carrier-protein] reductase (NADH) (n-C16:1), EC 1.3.1.9
   H+ + NADH + Trans-3-cis-9-palmitoleoyl-[acyl-carrier protein] → Cis-hexadec-9-enoyl-[acyl-carrier protein] (n-C16:1) + NAD+  (cytosol)
   Genes: WP_006923019.1 or WP_006923811.1

39. 3-oxoacyl-[acyl-carrier-protein] synthase (n-C18:1), EC 2.3.1.179
   H+ + Cis-hexadec-9-enoyl-[acyl-carrier protein] (n-C16:1) + Malonyl-[acyl-carrier protein] → 3-oxo-cis-vacc-11-enoyl-[acyl-carrier protein] + Acyl carrier protein + CO2  (cytosol)
   Genes: WP_006923137.1 or WP_006923328.1 or WP_006923812.1

40. 3-oxoacyl-[acyl-carrier-protein] reductase (n-C18:1), EC 1.1.1.100
   3-oxo-cis-vacc-11-enoyl-[acyl-carrier protein] + H+ + NADPH → (R)-3-hydroxy-cis-vacc-11-enoyl-[acyl-carrier protein] + NADP+  (cytosol)
   Genes: WP_006923125.1 or WP_006923136.1

41. 3-hydroxyacyl-[acyl-carrier-protein] dehydratase (n-C18:1), EC 4.2.1.61
   (R)-3-hydroxy-cis-vacc-11-enoyl-[acyl-carrier protein] → H2O + Trans-3-cis-11-vacceoyl-[acyl-carrier protein]  (cytosol)
   Genes: WP_006923238.1 or WP_006923813.1

42. Enoyl-[acyl-carrier-protein] reductase (NADH) (n-C18:1), EC 1.3.1.9
   H+ + NADH + Trans-3-cis-11-vacceoyl-[acyl-carrier protein] → NAD+ + Cis-octadec-11-enoyl-[acyl-carrier protein] (n-C18:1)  (cytosol)
   Genes: WP_006923019.1 or WP_006923811.1

43. Enoyl-[acyl-carrier-protein] reductase (NADPH) (n-C18:1), EC 1.3.1.10
   H+ + NADPH + Trans-3-cis-11-vacceoyl-[acyl-carrier protein] → NADP+ + Cis-octadec-11-enoyl-[acyl-carrier protein] (n-C18:1)  (cytosol)
   Genes: WP_006923019.1 or WP_006923811.1

44. Acyl-[acyl-carrier-protein] synthetase  (n-C16:0), EC 6.2.1.20
   Acyl carrier protein + ATP + Hexadecanoate (n-C16:0) → AMP + Palmitoyl-ACP (n-C16:0ACP) + Diphosphate  (cytosol)
   Genes: WP_006923665.1 or (WP_004860281.1 and WP_006923665.1)

45. Acyl-[acyl-carrier-protein] synthetase  (n-C16:1)
   Acyl carrier protein + ATP + Hexadecenoate (n-C16:1) → AMP + Cis-hexadec-9-enoyl-[acyl-carrier protein] (n-C16:1) + Diphosphate  (cytosol)
   Genes: WP_006923665.1 or (WP_004860281.1 and WP_006923665.1)

46. Acyl-[acyl-carrier-protein] synthetase  (n-C18:1)
   Acyl carrier protein + ATP + Octadecenoate (n-C18:1) → AMP + Cis-octadec-11-enoyl-[acyl-carrier protein] (n-C18:1) + Diphosphate  (cytosol)
   Genes: WP_006923665.1 or (WP_004860281.1 and WP_006923665.1)

47. Acyl-[acyl-carrier-protein] synthetase  (n-C18:0), EC 6.2.1.20
   Acyl carrier protein + ATP + Octadecanoate (n-C18:0) → AMP + Octadecanoyl-ACP (n-C18:0ACP) + Diphosphate  (cytosol)
   Genes: WP_004860281.1 and WP_006923665.1

48. Acyl-[acyl-carrier-protein] synthetase  (n-C10:0), EC 6.2.1.20
   Acyl carrier protein + ATP + Decanoate (n-C10:0) → AMP + Decanoyl-ACP (n-C10:0ACP) + Diphosphate  (cytosol)
   Genes: WP_004860281.1 and WP_006923665.1

49. Fatty-acyl-ACP hydrolase, EC 3.1.2.21
   Decanoyl-ACP (n-C10:0ACP) + H2O → Acyl carrier protein + Decanoate (n-C10:0) + H+  (cytosol)

50. Acyl-[acyl-carrier-protein] synthetase  (n-C8:0), EC 6.2.1.
   Acyl carrier protein + ATP + Octanoate (n-C8:0) → AMP + Octanoyl-ACP (n-C8:0ACP) + Diphosphate  (cytosol)
   Genes: WP_004860281.1 and WP_006923665.1

51. Fatty-acyl-ACP hydrolase, EC 3.1.2.21
   H2O + Octanoyl-ACP (n-C8:0ACP) → Acyl carrier protein + H+ + Octanoate (n-C8:0)  (cytosol)

52. Enoyl-[acyl-carrier-protein] reductase (NADPH) (n-C16:1), EC 1.3.1.10
   H+ + NADPH + Trans-3-cis-9-palmitoleoyl-[acyl-carrier protein] → Cis-hexadec-9-enoyl-[acyl-carrier protein] (n-C16:1) + NADP+  (cytosol)
   Genes: WP_006923019.1 or WP_006923811.1

53. Enoyl-[acyl-carrier-protein] reductase (NADPH) (n-C16:0), EC 1.3.1.10
   H+ + NADPH + Trans-Hexadec-2-enoyl-[acyl-carrier protein] → NADP+ + Palmitoyl-ACP (n-C16:0ACP)  (cytosol)
   Genes: WP_006923019.1 or WP_006923811.1

54. Enoyl-[acyl-carrier-protein] reductase (NADPH) (n-C14:0), EC 2.3.1.86
   H+ + NADPH + Trans-Tetradec-2-enoyl-[acyl-carrier protein] → Myristoyl-ACP (n-C14:0ACP) + NADP+  (cytosol)
   Genes: WP_006923019.1 or WP_006923811.1

55. Enoyl-[acyl-carrier-protein] reductase (NADPH) (n-C12:0), EC 2.3.1.86
   H+ + NADPH + Trans-Dodec-2-enoyl-[acyl-carrier protein] → Dodecanoyl-ACP (n-C12:0ACP) + NADP+  (cytosol)
   Genes: WP_006923019.1 or WP_006923811.1

56. Enoyl-[acyl-carrier-protein] reductase (NADPH) (n-C10:0), EC 2.3.1.86
   H+ + NADPH + Trans-Dec-2-enoyl-[acyl-carrier protein] → Decanoyl-ACP (n-C10:0ACP) + NADP+  (cytosol)
   Genes: WP_006923019.1 or WP_006923811.1

57. Trans-2-decenoyl-ACP isomerase
   Trans-Dec-2-enoyl-[acyl-carrier protein] ⇌ Cis-dec-3-enoyl-[acyl-carrier protein] (n-C10:1)  (cytosol)
   Genes: WP_006923238.1 or WP_006923813.1

58. 3-oxoacyl-[acyl-carrier-protein] synthase (n-C12:1), EC 2.3.1.41
   Cis-dec-3-enoyl-[acyl-carrier protein] (n-C10:1) + H+ + Malonyl-[acyl-carrier protein] → 3-oxo-cis-dodec-5-enoyl-[acyl-carrier protein] + Acyl carrier protein + CO2  (cytosol)
   Genes: WP_006923137.1 or WP_006923328.1 or WP_006923812.1

59. 3-oxoacyl-[acyl-carrier-protein] reductase (n-C12:1), EC 1.1.1.100
   3-oxo-cis-dodec-5-enoyl-[acyl-carrier protein] + H+ + NADPH → (R)-3-hydroxy-cis-dodec-5-enoyl-[acyl-carrier protein] + NADP+  (cytosol)
   Genes: WP_006923125.1 or WP_006923136.1

60. 3-hydroxyacyl-[acyl-carrier-protein] dehydratase (n-C12:1), EC 4.2.1.61
   (R)-3-hydroxy-cis-dodec-5-enoyl-[acyl-carrier protein] → H2O + Trans-3-cis-5-dodecenoyl-[acyl-carrier protein]  (cytosol)
   Genes: WP_006923238.1 or WP_006923813.1

61. Enoyl-[acyl-carrier-protein] reductase (NADH) (n-C12:1), EC 1.3.1.9
   H+ + NADH + Trans-3-cis-5-dodecenoyl-[acyl-carrier protein] → Cis-dodec-5-enoyl-[acyl-carrier protein] (n-C12:1) + NAD+  (cytosol)
   Genes: WP_006923019.1 or WP_006923811.1

62. 3-oxoacyl-[acyl-carrier-protein] synthase (n-C14:1), EC 2.3.1.41
   Cis-dodec-5-enoyl-[acyl-carrier protein] (n-C12:1) + H+ + Malonyl-[acyl-carrier protein] → 3-oxo-cis-myristol-7-eoyl-[acyl-carrier protein] + Acyl carrier protein + CO2  (cytosol)
   Genes: WP_006923137.1 or WP_006923328.1 or WP_006923812.1

63. 3-oxoacyl-[acyl-carrier-protein] reductase (n-C14:1), EC 1.1.1.100
   3-oxo-cis-myristol-7-eoyl-[acyl-carrier protein] + H+ + NADPH → (R)-3-hydroxy-cis-myristol-7-eoyl-[acyl-carrier protein] + NADP+  (cytosol)
   Genes: WP_006923125.1 or WP_006923136.1

64. 3-hydroxyacyl-[acyl-carrier-protein] dehydratase (n-C14:1), EC 4.2.1.61
   (R)-3-hydroxy-cis-myristol-7-eoyl-[acyl-carrier protein] → H2O + Trans-3-cis-7-myristoleoyl-[acyl-carrier protein]  (cytosol)
   Genes: WP_006923238.1 or WP_006923813.1

65. Enoyl-[acyl-carrier-protein] reductase (NADH) (n-C14:1), EC 1.3.1.9
   H+ + NADH + Trans-3-cis-7-myristoleoyl-[acyl-carrier protein] → NAD+ + Cis-tetradec-7-enoyl-[acyl-carrier protein] (n-C14:1)  (cytosol)
   Genes: WP_006923019.1 or WP_006923811.1

66. Enoyl-[acyl-carrier-protein] reductase (NADPH) (n-C14:1), EC 1.3.1.10
   H+ + NADPH + Trans-3-cis-7-myristoleoyl-[acyl-carrier protein] → NADP+ + Cis-tetradec-7-enoyl-[acyl-carrier protein] (n-C14:1)  (cytosol)
   Genes: WP_006923019.1 or WP_006923811.1

67. Enoyl-[acyl-carrier-protein] reductase (NADPH) (n-C12:1), EC 1.3.1.10
   H+ + NADPH + Trans-3-cis-5-dodecenoyl-[acyl-carrier protein] → Cis-dodec-5-enoyl-[acyl-carrier protein] (n-C12:1) + NADP+  (cytosol)
   Genes: WP_006923019.1 or WP_006923811.1

68. Enoyl-[acyl-carrier-protein] reductase (NADPH) (n-C8:0), EC 2.3.1.86
   H+ + NADPH + Trans-Oct-2-enoyl-[acyl-carrier protein] → NADP+ + Octanoyl-ACP (n-C8:0ACP)  (cytosol)
   Genes: WP_006923019.1 or WP_006923811.1

69. Enoyl-[acyl-carrier-protein] reductase (NADPH) (n-C6:0), EC 2.3.1.86
   H+ + NADPH + Trans-Hex-2-enoyl-[acyl-carrier protein] → Hexanoyl-ACP (n-C6:0ACP) + NADP+  (cytosol)
   Genes: WP_006923019.1 or WP_006923811.1

70. Enoyl-[acyl-carrier-protein] reductase (NADPH) (n-C4:0), EC 2.3.1.86
   But-2-enoyl-[acyl-carrier protein] + H+ + NADPH → Butyryl-ACP (n-C4:0ACP) + NADP+  (cytosol)
   Genes: WP_006923019.1 or WP_006923811.1

71. D-alanine-D-alanine ligase (reversible), EC 6.3.2.4
   2 D-Alanine + ATP ⇌ ADP + D-Alanyl-D-alanine + H+ + Phosphate  (cytosol)
   Genes: WP_006923961.1

72. UDP-N-acetylmuramoyl-L-alanyl-D-glutamyl-meso-2,6-diaminopimeloyl-D-alanyl-D-alanine synthetase, EC 6.3.2.10
   D-Alanyl-D-alanine + ATP + UDP-N-acetylmuramoyl-L-alanyl-D-gamma-glutamyl-meso-2,6-diaminopimelate → ADP + H+ + Phosphate + UDP-N-acetylmuramoyl-L-alanyl-D-glutamyl-meso-2,6-diaminopimeloyl-D-alanyl-D-alanine  (cytosol)
   Genes: WP_006923968.1

73. Phospho-N-acetylmuramoyl-pentapeptide-transferase (meso-2,6-diaminopimelate), EC 2.7.8.13
   Undecaprenyl phosphate + UDP-N-acetylmuramoyl-L-alanyl-D-glutamyl-meso-2,6-diaminopimeloyl-D-alanyl-D-alanine → Undecaprenyl-diphospho-N-acetylmuramoyl-L-alanyl-D-glutamyl-meso-2,6-diaminopimeloyl-D-alanyl-D-alanine + UMP  (cytosol)
   Genes: WP_006923967.1

74. UDP-N-acetylglucosamine-N-acetylmuramyl-(pentapeptide)pyrophosphoryl-undecaprenol N-acetylglucosamine transferase, EC 2.4.1.227
   UDP-N-acetyl-D-glucosamine + Undecaprenyl-diphospho-N-acetylmuramoyl-L-alanyl-D-glutamyl-meso-2,6-diaminopimeloyl-D-alanyl-D-alanine → H+ + Undecaprenyl-diphospho-N-acetylmuramoyl-(N-acetylglucosamine)-L-ala-D-glu-meso-2,6-diaminopimeloyl-D-ala-D-ala + UDP  (cytosol)
   Genes: WP_006923964.1

75. PBP substrate translocator
   Undecaprenyl-diphospho-N-acetylmuramoyl-(N-acetylglucosamine)-L-ala-D-glu-meso-2,6-diaminopimeloyl-D-ala-D-ala [cytosol] ⇌ Undecaprenyl-diphospho-N-acetylmuramoyl-(N-acetylglucosamine)-L-ala-D-glu-meso-2,6-diaminopimeloyl-D-ala-D-ala [extracellular space]

76. Ethanolamine ammonia-lyase, EC 4.3.1.7
   Ethanolamine → Acetaldehyde + Ammonium  (cytosol)

77. Fatty-acid-CoA thioesterase (tetradecanoate), EC 3.1.2.2
   H2O + Tetradecanoyl-CoA (n-C14:0CoA) → CoA + H+ + Tetradecanoate (n-C14:0)  (cytosol)

78. Fatty-acid-CoA thioesterase (hexadecenoate)
   H2O + Hexadecenoyl-CoA (n-C16:1CoA) → CoA + H+ + Hexadecenoate (n-C16:1)  (cytosol)

79. Fatty-acid-CoA ligase (tetradecenoate transport via vectoral Co-A coupling)
   ATP [cytosol] + CoA [cytosol] + H+ [periplasm] + Tetradecenoate (n-C14:1) [periplasm] → AMP [cytosol] + H+ [cytosol] + Diphosphate [cytosol] + Tetradecenoyl-CoA (n-C14:1CoA) [cytosol]

80. Fatty-acid-CoA thioesterase (tetradecenoate)
   H2O + Tetradecenoyl-CoA (n-C14:1CoA) → CoA + H+ + Tetradecenoate (n-C14:1)  (cytosol)

81. Fatty-acid-CoA ligase (hexadecanoate transport via vectoral Co-A coupling)
   ATP [cytosol] + CoA [cytosol] + H+ [periplasm] + Hexadecanoate (n-C16:0) [periplasm] → AMP [cytosol] + H+ [cytosol] + Palmitoyl-CoA (n-C16:0CoA) [cytosol] + Diphosphate [cytosol]

82. Fatty-acid-CoA ligase (octadecanoate transport via vectoral Co-A coupling)
   ATP [cytosol] + CoA [cytosol] + H+ [periplasm] + Octadecanoate (n-C18:0) [periplasm] → AMP [cytosol] + H+ [cytosol] + Diphosphate [cytosol] + Stearoyl-CoA (n-C18:0CoA) [cytosol]

83. Fatty-acid-CoA ligase (octadecenoate transport via vectoral Co-A coupling)
   ATP [cytosol] + CoA [cytosol] + H+ [periplasm] + Octadecenoate (n-C18:1) [periplasm] → AMP [cytosol] + H+ [cytosol] + Octadecenoyl-CoA (n-C18:1CoA) [cytosol] + Diphosphate [cytosol]

84. Glucosamine-1-phosphate N-acetyltransferase, EC 2.3.1.157
   Acetyl-CoA + D-Glucosamine 1-phosphate → N-Acetyl-D-glucosamine 1-phosphate + CoA + H+  (cytosol)
   Genes: WP_006924653.1

85. UDP-N-acetylglucosamine diphosphorylase, EC 2.7.7.23
   N-Acetyl-D-glucosamine 1-phosphate + H+ + UTP → Diphosphate + UDP-N-acetyl-D-glucosamine  (cytosol)
   Genes: WP_006924653.1

86. UDP-N-acetylglucosamine 1-carboxyvinyltransferase, EC 2.5.1.7
   Phosphoenolpyruvate + UDP-N-acetyl-D-glucosamine → Phosphate + UDP-N-acetyl-3-O-(1-carboxyvinyl)-D-glucosamine  (cytosol)
   Genes: WP_035007817.1

87. UDP-N-acetylenolpyruvoylglucosamine reductase, EC 1.3.1.98
   H+ + NADPH + UDP-N-acetyl-3-O-(1-carboxyvinyl)-D-glucosamine → NADP+ + UDP-N-acetylmuramate  (cytosol)
   Genes: WP_006923962.1

88. UDP-N-acetylmuramoyl-L-alanine synthetase, EC 6.3.2.8
   L-Alanine + ATP + UDP-N-acetylmuramate → ADP + H+ + Phosphate + UDP-N-acetylmuramoyl-L-alanine  (cytosol)
   Genes: WP_006923963.1

89. UDP-N-acetylmuramoyl-L-alanyl-D-glutamate synthetase, EC 6.3.2.9
   ATP + D-Glutamate + UDP-N-acetylmuramoyl-L-alanine → ADP + H+ + Phosphate + UDP-N-acetylmuramoyl-L-alanyl-D-glutamate  (cytosol)
   Genes: WP_006923966.1

90. UDP-N-acetylmuramoyl-L-alanyl-D-glutamyl-meso-2,6-diaminopimelate synthetase, EC 6.3.2.13
   Meso-2,6-Diaminoheptanedioate + ATP + UDP-N-acetylmuramoyl-L-alanyl-D-glutamate → ADP + H+ + Phosphate + UDP-N-acetylmuramoyl-L-alanyl-D-gamma-glutamyl-meso-2,6-diaminopimelate  (cytosol)
   Genes: WP_006923969.1

91. UTP-glucose-1-phosphate uridylyltransferase (irreversible), EC 2.7.7.9
   D-Glucose 1-phosphate + H+ + UTP → Diphosphate + UDPglucose  (cytosol)
   Genes: WP_006922784.1

92. Glutamine-fructose-6-phosphate transaminase, EC 2.6.1.16
   D-Fructose 6-phosphate + L-Glutamine → D-Glucosamine 6-phosphate + L-Glutamate  (cytosol)
   Genes: WP_006924652.1

93. Phosphoglucosamine mutase, EC 5.4.2.10
   D-Glucosamine 1-phosphate ⇌ D-Glucosamine 6-phosphate  (cytosol)
   Genes: WP_006923433.1

94. Glutamate racemase, EC 5.1.1.3
   D-Glutamate ⇌ L-Glutamate  (cytosol)
   Genes: WP_006924445.1

95. Murein D,D-carboxypeptidase (murein5px4p) (periplasm), EC 3.4.16.4
   H2O + Two disacharide linked murein units, pentapeptide crosslinked tetrapeptide (A2pm->D-ala) (middle of chain) → D-Alanine + Two disacharide linked murein units, tetrapeptide corsslinked tetrapeptide (A2pm->D-ala) (middle of chain)  (extracellular space)
   Genes: WP_006923616.1

96. Murein D,D-carboxypeptidase (murein5px4px4p) (periplasm), EC 3.4.16.4
   H2O + Three disacharide linked murein units (pentapeptide crosslinked tetrapeptide (A2pm->D-ala) tetrapeptide corsslinked tetrapeptide (A2pm->D-ala)) (middle of chain) → D-Alanine + Three disacharide linked murein units (tetrapeptide crosslinked tetrapeptide (A2pm->D-ala) & tetrapeptide corsslinked tetrapeptide (A2pm->D-ala)) (middle of chain)  (extracellular space)
   Genes: WP_006923616.1

97. Murein D,D-carboxypeptidase (murein5p5p) (periplasm), EC 3.4.16.4
   H2O + Two linked disacharide pentapeptide murein units (uncrosslinked, middle of chain) → D-Alanine + Two linked disacharide pentapeptide and tetrapeptide murein units (uncrosslinked, middle of chain)  (extracellular space)
   Genes: WP_006923616.1

98. Murein D,D-carboxypeptidase (murein5p4p) (periplasm), EC 3.4.16.4
   H2O + Two linked disacharide pentapeptide and tetrapeptide murein units (uncrosslinked, middle of chain) → D-Alanine + Two linked disacharide tetrapeptide murein units (uncrosslinked, middle of chain)  (extracellular space)
   Genes: WP_006923616.1

99. Murein D,D-carboxypeptidase (murein5p3p) (periplasm), EC 3.4.16.4
   H2O + Two linked disacharide pentapeptide and tripeptide murein units (uncrosslinked, middle of chain) → D-Alanine + Two linked disacharide tetrapeptide and tripeptide murein units (uncrosslinked, middle of chain)  (extracellular space)
   Genes: WP_006923616.1

100. Myo-inositol 1-phosphatase, EC 3.1.3.25
   H2O + 1D-myo-Inositol 1-phosphate → Myo-Inositol + Phosphate  (cytosol)
   Genes: WP_006923463.1

101. Undecaprenyl-diphosphatase
   H2O + Undecaprenyl diphosphate → H+ + Phosphate + Undecaprenyl phosphate  (cytosol)
   Genes: WP_006923134.1

Genes: WP_006923238.1, WP_006923813.1, WP_006923125.1, WP_006923136.1, WP_006923137.1, WP_006923328.1, WP_006923812.1, WP_006923665.1, WP_004860281.1, WP_006923961.1, WP_006923019.1, WP_006923811.1, WP_006924653.1, WP_006922784.1, WP_006924652.1, WP_006924445.1, WP_006923616.1, WP_006923463.1, WP_006923967.1, WP_006923433.1, WP_006923969.1, WP_035007817.1, WP_006923964.1, WP_006923966.1, WP_006923963.1, WP_006923962.1, WP_006923134.1, WP_006923968.1